Hydrolases: acting on carbon-phosphorus bonds (EC 3.11) in the metabolic network seed_Seed272620_3 of Klebsiella pneumoniae subsp. pneumoniae (strain ATCC 700721 / MGH 78578)

- 2-Phosphonoacetaldehyde phosphonohydrolase (rxn00537): phosphonoacetaldehyde + H2O => H(+) + acetaldehyde + phosphate [cytoplasm]. Genes: peg.4106. EC 3.11.1.1
